Organism: Oceanibaculum indicum P24. Proteins placed by automatic annotation (unreviewed entries).

Sub-pathway: L-tryptophan from chorismate
Step 1 of 5: anthranilate synthase (EC 4.1.3.27). Genes: trpE (P24_04914, K2J3Y4)
  chorismate + L-glutamine = anthranilate + pyruvate + L-glutamate + H(+) [RHEA:21732]
Step 2 of 5: anthranilate phosphoribosyltransferase (EC 2.4.2.18). Genes: trpD (P24_10445, K2JY82)
  N-(5-phospho-beta-D-ribosyl)anthranilate + diphosphate = 5-phospho-alpha-D-ribose 1-diphosphate + anthranilate [RHEA:11768]
Step 3 of 5: phosphoribosylanthranilate isomerase (EC 5.3.1.24). Genes: trpF (P24_07011, K2JNR8)
  N-(5-phospho-beta-D-ribosyl)anthranilate = 1-(2-carboxyphenylamino)-1-deoxy-D-ribulose 5-phosphate [RHEA:21540]
Step 4 of 5: indole-3-glycerol-phosphate synthase (EC 4.1.1.48). Genes: trpC (P24_10450, K2KDA1)
  1-(2-carboxyphenylamino)-1-deoxy-D-ribulose 5-phosphate + H(+) = (1S,2R)-1-C-(indol-3-yl)glycerol 3-phosphate + CO2 + H2O [RHEA:23476]
Step 5 of 5: tryptophan synthase (EC 4.2.1.20). Genes: trpA (P24_07001, K2J1S0), trpB (P24_07006, K2JQW6)
  (1S,2R)-1-C-(indol-3-yl)glycerol 3-phosphate + L-serine = D-glyceraldehyde 3-phosphate + L-tryptophan + H2O [RHEA:10532]

Pathway: L-tryptophan biosynthesis (amino-acid biosynthesis) in Oceanibaculum indicum P24.
